Murein Recycling in Thermocrinis ruber DSM 23557
Subsystem of EMBL GEMs Thermocrinis ruber DSM 23557, a genome-scale metabolic model of Thermocrinis ruber DSM 23557. It holds 9 reactions and 9 genes.
The model file names no subsystems; reactions are grouped by the subsystem or pathway that their identifiers have in BiGG, VMH, KEGG or MetaCyc, so a group may be only a fragment of its pathway.

1. Murein D,D-endopeptidase (murein5px4p) (periplasm)
   H2O + Two disacharide linked murein units, pentapeptide crosslinked tetrapeptide (A2pm->D-ala) (middle of chain) -> Two linked disacharide pentapeptide and tetrapeptide murein units (uncrosslinked, middle of chain)  (periplasm)

2. Murein L,D-endopeptidase (murein3px3p) (periplasm)
   H2O + Two disacharide linked murein units, tripeptide crosslinked tripeptide (A2pm->A2pm) (middle of chain) -> Two linked disacharide tripeptide murein units (uncrosslinked, middle of chain)  (periplasm)
   Genes: WP_025305552.1 or WP_025306219.1 or WP_025306322.1 or WP_025306431.1 or WP_025306779.1 or WP_038532001.1

3. Murein lytic transglycosylase (murein3p3p) (periplasm)
   Two linked disacharide tripeptide murein units (uncrosslinked, middle of chain) -> 2 N-Acetyl-D-glucosamine(anhydrous)N-Acetylmuramyl-tripeptide  (periplasm)
   Genes: WP_025305446.1 or WP_025306499.1

4. N-Acetyl-D-glucosamine(anhydrous)N-Acetylmuramyl-tripeptide amidase (periplasm)
   N-Acetyl-D-glucosamine(anhydrous)N-Acetylmuramyl-tripeptide + H2O -> L-alanine-D-glutamate-meso-2,6-diaminoheptanedioate + N-Acetyl-D-glucosamine(anhydrous)N-Acetylmuramic acid  (periplasm)
   Genes: WP_025305442.1

5. Murein L,D-endopeptidase (murein5px3p) (periplasm)
   H2O + Two disacharide linked murein units, pentapeptide corsslinked tripeptide (A2pm->A2pm) (middle of chain) -> Two linked disacharide pentapeptide and tripeptide murein units (uncrosslinked, middle of chain)  (periplasm)
   Genes: WP_025305552.1 or WP_025306219.1 or WP_025306322.1 or WP_025306431.1 or WP_025306779.1 or WP_038532001.1

6. Murein lytic transglycosylase (murein4p4p) (periplasm)
   Two linked disacharide tetrapeptide murein units (uncrosslinked, middle of chain) -> 2 N-Acetyl-D-glucosamine(anhydrous)N-Acetylmuramyl-tetrapeptide  (periplasm)
   Genes: WP_025305446.1 or WP_025306499.1

7. N-Acetyl-D-glucosamine(anhydrous)N-Acetylmuramyl-tetrapeptide amidase (periplasm)
   N-Acetyl-D-glucosamine(anhydrous)N-Acetylmuramyl-tetrapeptide + H2O -> L-alanine-D-glutamate-meso-2,6-diaminoheptanedioate-D-alanine + N-Acetyl-D-glucosamine(anhydrous)N-Acetylmuramic acid  (periplasm)
   Genes: WP_025305442.1

8. Tetrapeptide L,D-carboxypeptidase (periplasm)
   L-alanine-D-glutamate-meso-2,6-diaminoheptanedioate-D-alanine + H2O -> L-alanine-D-glutamate-meso-2,6-diaminoheptanedioate + D-Alanine  (periplasm)

9. Murein lytic transglycosylase (murein4p3p) (periplasm)
   Two linked disacharide tetrapeptide and tripeptide murein units (uncrosslinked, middle of chain) -> N-Acetyl-D-glucosamine(anhydrous)N-Acetylmuramyl-tripeptide + N-Acetyl-D-glucosamine(anhydrous)N-Acetylmuramyl-tetrapeptide  (periplasm)
   Genes: WP_025305446.1 or WP_025306499.1